Organism: Davidia involucrata
Source: MapMan bin assignment (PLAZA 5.0)

Genes assigned to this bin (1):
- Dinv21748

MapMan bin: Protein modification > glycosylation > N-linked glycosylation > dolichol-phosphate-linked oligosaccharide precursor assembly > alpha-1,2-mannosyltransferase (ALG11)
Identifier: 18.1.1.4.5
Parent bin: Protein modification > glycosylation > N-linked glycosylation > dolichol-phosphate-linked oligosaccharide precursor assembly
